One subsystem of EMBL GEMs Patulibacter americanus DSM 16676, a genome-scale metabolic model of Patulibacter americanus DSM 16676: 5 reactions and 4 genes.
The model file names no subsystems; reactions are grouped by the subsystem or pathway that their identifiers have in BiGG, VMH, KEGG or MetaCyc, so a group may be only a fragment of its pathway.

1. Agmatine deaminase, EC 3.5.3.12
   Agmatine + H2O => H+ + Ammonium + N-Carbamoylputrescine  (cytosol)

2. N-carbamoylputrescine amidohydrolase
   2 H+ + 2 H2O + N-Carbamoylputrescine => Bicarbonate + Ammonium + Putrescine  (cytosol)
   Genes: WP_022926879.1

3. Carbamate kinase, EC 2.7.2.2
   ATP + CO2 + Ammonium <=> ADP + Carbamoyl phosphate + 2 H+  (cytosol)
   Genes: WP_022929420.1

4. GLYCL 2, EC 2.1.2.10
   CO2 + 5,10-Methylenetetrahydrofolate + NADH + Ammonium => Glycine + NAD+ + 5,6,7,8-Tetrahydrofolate  (cytosol)
   Genes: WP_022930687.1

5. Ferredoxin-nitrate reductase, EC 1.7.7.2
   2 H+ + Nitrate + 2 Reduced ferredoxin => H2O + Nitrite + 2 Oxidized ferredoxin  (cytosol)
   Genes: WP_084629262.1

Genes: WP_022929420.1, WP_022926879.1, WP_022930687.1, WP_084629262.1

Subsystem: Nitrogen metabolism